KDO(2)-lipid A biosynthesis in Mesorhizobium atlanticum

Class: Glycolipid biosynthesis. Proteins placed by automatic annotation (unreviewed entries).

Other members. Genes: DPM35_11880 (A0A330GTZ3), acpP (DPM35_01795, A0A330H2C1)
